5-phospho-alpha-D-ribose 1-diphosphate biosynthesis in Streptomyces lunaelactis

Class: Metabolic intermediate biosynthesis. Proteins placed by automatic annotation (unreviewed entries).

Sub-pathway: 5-phospho-alpha-D-ribose 1-diphosphate from D-ribose 5-phosphate (route I)
Step 1 of 1: ribose-phosphate diphosphokinase (EC 2.7.6.1). Genes: prs (SLUN_16115, A0A2R4T2Z9)
  D-ribose 5-phosphate + ATP = 5-phospho-alpha-D-ribose 1-diphosphate + AMP + H(+) [RHEA:15609]
